Steroid biosynthesis - Anabaena cylindrica
KEGG pathway acy00100
Organism: Anabaena cylindrica (Prokaryotes > Bacteria > Cyanobacteriota > Anabaena)
Genes are placed on KEGG's reference pathway by orthology. The organism may not use every step.
Class: Metabolism > Lipid metabolism

Reactions:
trans,trans-Farnesyl diphosphate => Presqualene diphosphate. 2 trans,trans-Farnesyl diphosphate <=> Diphosphate + Presqualene diphosphate (R00702, EC 2.5.1.21). Catalysed by farnesyl-diphosphate farnesyltransferase: Anacy_0443, Anacy_3489.
Presqualene diphosphate => Squalene. Presqualene diphosphate + NADPH + H+ <=> Diphosphate + Squalene + NADP+ (R02872, EC 2.5.1.21). Catalysed by farnesyl-diphosphate farnesyltransferase: Anacy_0443, Anacy_3489.
